Organism: Hydrogenobaculum sp. 3684, genome GCF_000213785.1 (Aquificota); 4 of 12 orthologous groups of one pathway present.

- MenH, 2-succinyl-6-hydroxy-2,4-cyclohexadiene-1-carboxylate synthase (COG0596; EC 4.2.99.20): HYD3684_RS04285 (WP_015419453.1, 203 aa)
  5-enolpyruvoyl-6-hydroxy-2-succinyl-cyclohex-3-ene-1-carboxylate = (1R,6R)-6-hydroxy-2-succinyl-cyclohexa-2,4-diene-1-carboxylate + pyruvate
- FadM, 1,4-dihydroxy-2-naphthoyl-CoA hydrolase (COG0824; EC 3.1.2.28): HYD3684_RS04200 (WP_012513884.1, 131 aa)
  1,4-dihydroxy-2-naphthoyl-CoA + H2O = 1,4-dihydroxy-2-naphthoate + CoA + H(+)
- MqnA, Chorismate dehydratase (COG1427; EC 4.2.1.151): HYD3684_RS00775 (WP_255348081.1, 244 aa)
  chorismate = 3-[(1-carboxyvinyl)-oxy]benzoate + H2O
- MqnD, 1,4-dihydroxy-6-naphtoate synthase (COG2107; EC 4.1.-.-): HYD3684_RS05845 (WP_015419751.1, 280 aa)
Not found in this genome: MenF (COG1169), MenD (COG1165), MenC (COG1441), MenE/FadK (COG0318), MenB (COG0447), MenA (COG1575), Add (COG1816), MtnN (COG0775)

Pathway or system: Menaquinone biosynthesis.
